# Fluorobenzoate degradation - Streptomyces scabiei
KEGG pathway scb00364
Organism: Streptomyces scabiei (Prokaryotes > Bacteria > Actinomycetota > Streptomyces)
Derived from the reference map by orthology, which does not show that the pathway is active here.
Class: Metabolism > Xenobiotics biodegradation and metabolism

Reactions
  2-Bromomaleylacetate => 2-Maleylacetate. 2-Bromomaleylacetate + NADH + H+ <=> 2-Maleylacetate + NAD+ + Bromide (R07781, EC 1.3.1.32). Catalysed by maleylacetate reductase: SCAB_23651, SCAB_12331, SCAB_14121.
  5-Fluoromuconolactone => 2-Maleylacetate. 5-Fluoromuconolactone + H2O <=> 2-Maleylacetate + Hydrofluoric acid (R08120, EC 3.1.1.45). Catalysed by carboxymethylenebutenolidase: SCAB_8811, SCAB_13881, SCAB_72331.
  4-Fluoromuconolactone => 2-Maleylacetate. 4-Fluoromuconolactone + H2O <=> 2-Maleylacetate + Hydrofluoric acid (R08121, EC 3.1.1.45). Catalysed by carboxymethylenebutenolidase: SCAB_8811, SCAB_13881, SCAB_72331.
